Phosphatidylglycerol biosynthesis in Alloiococcus otitis ATCC 51267

Class: Phospholipid metabolism. Proteins placed by automatic annotation (unreviewed entries).

Sub-pathway: phosphatidylglycerol from CDP-diacylglycerol
Step 1 of 2: CDP-diacylglycerol--glycerol-3-phosphate 1-phosphatidyltransferase (EC 2.7.8.5). Genes: HMPREF9698_00006 (K9EF06)
  a CDP-1,2-diacyl-sn-glycerol + sn-glycerol 3-phosphate = a 1,2-diacyl-sn-glycero-3-phospho-(1'-sn-glycero-3'-phosphate) + CMP + H(+) [RHEA:12593]
